A KEGG organism pathway
Organism: Castor canadensis (American beaver) (Eukaryotes > Animals > Mammals > Rodents)
The steps and any description are KEGG's general ones. This genome's genes are matched to them by orthology.

Reactions
- beta-Carotene => Retinal. beta-Carotene + Oxygen <=> 2 Retinal (R00032, EC 1.13.11.63). Catalysed by beta-carotene 15,15'-dioxygenase: Bco1 (109696646).
- Retinal => Retinoate. Retinal + NAD+ + H2O <=> Retinoate + NADH + H+ (R02123, EC 1.2.1.36). Catalysed by retinal dehydrogenase: 109675085, 109677403, 109680288, Aldh1a3 (109685045), 109700567, 109700678, 109700680, Aldh1a2 (109702502).
- Retinoate => all-trans-Retinoyl-beta-glucuronide. Retinoate + UDP-glucuronate <=> all-trans-Retinoyl-beta-glucuronide + UDP (R02902, EC 2.4.1.17). Catalysed by glucuronosyltransferase: 109674726, 109674816, 109695972, 109702104, 109702983, 109703160, 109703165.
- Retinoate => all-trans-18-Hydroxyretinoic acid. Retinoate + [Reduced NADPH---hemoprotein reductase] + Oxygen <=> all-trans-18-Hydroxyretinoic acid + [Oxidized NADPH---hemoprotein reductase] + H2O (R08390, EC 1.14.14.1, 1.14.14.-). Catalysed by cytochrome P450 family 1 subfamily A1: Cyp1a1 (109701505); cytochrome P450 family 2 subfamily A: 109674408, 109678687; cytochrome P450 family 2 subfamily B: 109680163, 109703253; cytochrome P450 family 2 subfamily C: 109675594, 109686866, 109686867, 109701911; cytochrome P450 family 3 subfamily A: 109701918, 109702004; long-chain fatty acid omega-monooxygenase: 109680520, 109695457; cytochrome P450 family 26 subfamily A: Cyp26a1 (109690719); cytochrome P450 family 26 subfamily B: Cyp26b1 (109696331); cytochrome P450 family 26 subfamily C: Cyp26c1 (109690718).
- Retinoate => all-trans-5,6-Epoxyretinoic acid. Retinoate + NADPH + H+ + Oxygen <=> all-trans-5,6-Epoxyretinoic acid + NADP+ + H2O (R08391, EC 1.14.14.1). Catalysed by cytochrome P450 family 2 subfamily A: 109674408, 109678687; cytochrome P450 family 2 subfamily B: 109680163, 109703253; cytochrome P450 family 2 subfamily S1: Cyp2s1 (109685625); cytochrome P450 family 3 subfamily A: 109701918, 109702004.
- Retinoate => all-trans-4-Hydroxyretinoic acid. Retinoate + [Reduced NADPH---hemoprotein reductase] + Oxygen <=> all-trans-4-Hydroxyretinoic acid + [Oxidized NADPH---hemoprotein reductase] + H2O (R08392, EC 1.14.14.1, 1.14.14.-). Catalysed by cytochrome P450 family 1 subfamily A1: Cyp1a1; cytochrome P450 family 1 subfamily A2: Cyp1a2 (109695949); cytochrome P450 family 2 subfamily A: 109674408, 109678687; cytochrome P450 family 2 subfamily B: 109680163, 109703253; cytochrome P450 family 2 subfamily C: 109675594, 109686866, 109686867, 109701911; cytochrome P450 family 2 subfamily S1: Cyp2s1; cytochrome P450 family 2 subfamily W1: Cyp2w1 (109690350); cytochrome P450 family 3 subfamily A: 109701918, 109702004; cytochrome P450 family 26 subfamily A: Cyp26a1; cytochrome P450 family 26 subfamily B: Cyp26b1; cytochrome P450 family 26 subfamily C: Cyp26c1.
- Retinal => Retinoate. Retinal + Oxygen + H2O <=> Retinoate + Hydrogen peroxide (R02125, EC 1.2.3.1). Catalysed by aldehyde oxidase: 109680764, 109688486, Aox1 (109692416).
- 11-cis-Retinal <=> 11-cis-Retinol. 11-cis-Retinol + NAD+ <=> 11-cis-Retinal + NADH + H+ (R03048, EC 1.1.1.315, 1.1.1.-). Catalysed by 11-cis-retinol dehydrogenase / 3alpha-hydroxysteroid dehydrogenase: Rdh5 (109696229); retinol dehydrogenase 10: Rdh10 (109683700).
- 11-cis-Retinol => 11-cis-Retinyl palmitate. Palmitoyl-CoA + 11-cis-Retinol <=> CoA + 11-cis-Retinyl palmitate (R08381, EC 2.3.1.76). Catalysed by diacylglycerol O-acyltransferase 1: Dgat1 (109691174).
- 11-cis-Retinol => 11-cis-Retinyl palmitate. Palmitoylphosphatidylcholine + 11-cis-Retinol <=> 11-cis-Retinyl palmitate + 2-Acyl-sn-glycero-3-phosphocholine (R08389, EC 2.3.1.135). Catalysed by phosphatidylcholine-retinol O-acyltransferase: Lrat (109677811).
- 11-cis-Retinal <=> 11-cis-Retinol. 11-cis-Retinol + NADP+ <=> 11-cis-Retinal + NADPH + H+ (R08380, EC 1.1.1.-). Catalysed by retinol dehydrogenase 10: Rdh10; retinol dehydrogenase 11: Rdh11 (109694521).
- 9-cis-Retinol <=> 9-cis-Retinal. 9-cis-Retinol + NAD+ <=> 9-cis-Retinal + NADH + H+ (R08382, EC 1.1.1.315). Catalysed by 11-cis-retinol dehydrogenase / 3alpha-hydroxysteroid dehydrogenase: Rdh5.
- 9-cis-Retinal => 9-cis-Retinoic acid. 9-cis-Retinal + Oxygen + H2O <=> 9-cis-Retinoic acid + Hydrogen peroxide (R08384, EC 1.2.3.1). Catalysed by aldehyde oxidase: 109680764, 109688486, Aox1.
- 9-cis-Retinal => 9-cis-Retinoic acid. 9-cis-Retinal + NAD+ + H2O <=> 9-cis-Retinoic acid + NADH + H+ (R08385, EC 1.2.1.36). Catalysed by retinal dehydrogenase: 109675085, 109677403, 109680288, Aldh1a3, 109700567, 109700678, 109700680, Aldh1a2.
- 9-cis-Retinol <=> 9-cis-Retinal. 9-cis-Retinol + NADP+ <=> 9-cis-Retinal + NADPH + H+ (R08383, EC 1.1.1.-). Catalysed by dehydrogenase/reductase SDR family member 4: 109697870; retinol dehydrogenase 11: Rdh11; retinol dehydrogenase 12: Rdh12 (109694522).
- Retinol <=> Retinal. Retinol + NAD+ <=> Retinal + NADH + H+ (R02124, EC 1.1.1.1, 1.1.1.105). Catalysed by S-(hydroxymethyl)glutathione dehydrogenase / alcohol dehydrogenase: Adh5 (109693545); retinol dehydrogenase / 3alpha-hydroxysteroid dehydrogenase: Dhrs9 (109689217); retinol dehydrogenase 16: Rdh16 (109686072); 17beta-estradiol 17-dehydrogenase / all-trans-retinol dehydrogenase (NAD+) / 3alpha(17beta)-hydroxysteroid dehydrogenase (NAD+): Hsd17b6 (109686095); alcohol dehydrogenase 1/7: 109676944, 109677106, 109695325, Adh1c (109695326), Adh7 (109697418); alcohol dehydrogenase 4: Adh4 (109693542); all-trans-retinol dehydrogenase (NAD+): Sdr16c5 (109702463); dehydrogenase/reductase SDR family member 7C: Dhrs7c (109695537).
- Retinol => Retinyl ester. Acyl-CoA + Retinol <=> CoA + Retinyl ester (R02366, EC 2.3.1.76). Catalysed by diacylglycerol O-acyltransferase 1: Dgat1; diacylglycerol O-acyltransferase 2-like protein 4: Awat2 (109675699).
- Retinyl ester => Retinol. Retinyl palmitate + H2O <=> Retinol + Hexadecanoic acid (R02368, EC 3.1.1.-). Catalysed by patatin-like phospholipase domain-containing protein 4: Pnpla4 (109675534).
- Retinol <=> Retinyl palmitate. Palmitoyl-CoA + Retinol <=> CoA + Retinyl palmitate (R02367, EC 2.3.1.76). Catalysed by diacylglycerol O-acyltransferase 1: Dgat1; diacylglycerol O-acyltransferase 2-like protein 4: Awat2.
- Retinol => all-trans-13,14-Dihydroretinol. all-trans-13,14-Dihydroretinol + Acceptor <=> Retinol + Reduced acceptor (R07163, EC 1.3.99.23). Catalysed by all-trans-retinol 13,14-reductase: Retsat (109686179).
- Retinol <=> Retinal. Retinol + NADP+ <=> Retinal + NADPH + H+ (R08379, EC 1.1.1.300, 1.1.1.-). Catalysed by short-chain dehydrogenase/reductase 3: Dhrs3 (109683963); dehydrogenase/reductase SDR family member 4: 109697870; retinol dehydrogenase 8: Rdh8 (109687754); retinol dehydrogenase 10: Rdh10; retinol dehydrogenase 11: Rdh11; retinol dehydrogenase 12: Rdh12; retinol dehydrogenase 13: Rdh13 (109696274).
- Retinol => Retinyl ester. Phosphatidylcholine + Retinol <=> 2-Acyl-sn-glycero-3-phosphocholine + Retinyl ester (R08387, EC 2.3.1.135). Catalysed by phosphatidylcholine-retinol O-acyltransferase: Lrat.
- Retinyl ester => 11-cis-Retinol. Retinyl ester + H2O <=> 11-cis-Retinol + Fatty acid (R08388, EC 3.1.1.64). Catalysed by retinoid isomerohydrolase / lutein isomerase: Rpe65 (109698727).

The pathway described above: Retinol metabolism - Castor canadensis (American beaver)
KEGG pathway ccan00830
Class: Metabolism > Metabolism of cofactors and vitamins
